si:ch211-170d8.8
Organism: Danio rerio

Receptors in cell-cell communication lists:
- si:ch211-170d8.8: listed by CellChatDB; CLEC signalling; cell-cell contact; PMID 24223577
- si:ch211-193e13.5: listed by CellChatDB; CLEC signalling; cell-cell contact; PMID 24223577
- si:dkey-26c10.5: listed by CellChatDB; CLEC signalling; cell-cell contact; PMID 24223577